Organism: Trujillonella endophytica. Proteins placed by automatic annotation (unreviewed entries).

Sub-pathway: CoA from (R)-pantothenate
Step 1 of 5: pantothenate kinase (EC 2.7.1.33). Genes: coaA (SAMN05660991_02074, A0A1H8T5S1), coaX (SAMN05660991_03185, A0A1H8V192)
  (R)-pantothenate + ATP = (R)-4'-phosphopantothenate + ADP + H(+) [RHEA:16373]
Step 3 of 5: phosphopantothenoylcysteine decarboxylase (EC 4.1.1.36); phosphopantothenate--cysteine ligase (CTP) (EC 6.3.2.5). Genes: coaBC (SAMN05660991_02496, A0A1H8TX71)
  N-[(R)-4-phosphopantothenoyl]-L-cysteine + H(+) = (R)-4'-phosphopantetheine + CO2 [RHEA:16793]
  (R)-4'-phosphopantothenate + L-cysteine + CTP = N-[(R)-4-phosphopantothenoyl]-L-cysteine + CMP + diphosphate + H(+) [RHEA:19397]
Step 4 of 5: pantetheine-phosphate adenylyltransferase (EC 2.7.7.3). Genes: coaD (SAMN05660991_02226, A0A1H8TH40)
  (R)-4'-phosphopantetheine + ATP + H(+) = 3'-dephospho-CoA + diphosphate [RHEA:19801]
Step 5 of 5: dephospho-CoA kinase (EC 2.7.1.24). Genes: coaE (SAMN05660991_02566, A0A1H8TYY0)
  3'-dephospho-CoA + ATP = ADP + CoA + H(+) [RHEA:18245]

Pathway: coenzyme A biosynthesis (cofactor biosynthesis) in Trujillonella endophytica.
